Nutrient uptake > nitrogen assimilation > aspartate aminotransferase
Calamus simplicifolius, MapMan bin assignment (PLAZA 5.0)

Identifier: 25.1.6
Parent bin: Nutrient uptake > nitrogen assimilation

Genes assigned to this bin (5):
CALSI_Maker00035488, CALSI_Maker00027383, CALSI_Maker00024308, CALSI_Maker00048657, CALSI_Maker00000767
